MapMan bin: Vesicle trafficking > post-Golgi trafficking
Species: Petunia axillaris
Database: MapMan bin assignment (PLAZA 5.0)
Identifier: 22.3
Parent bin: Vesicle trafficking
Child terms with annotated genes: Vesicle trafficking > post-Golgi trafficking > clathrin coated vesicle (CCV) machinery (66); Vesicle trafficking > post-Golgi trafficking > coat protein recruiting (27); Vesicle trafficking > post-Golgi trafficking > vacuolar protein sorting (10); Vesicle trafficking > post-Golgi trafficking > vesicle tethering (134); Vesicle trafficking > post-Golgi trafficking > target membrane fusion (77)

Vesicle trafficking > post-Golgi trafficking > clathrin coated vesicle (CCV) machinery (66):
Peaxi162Scf00001g00054, Peaxi162Scf00006g02414, Peaxi162Scf00011g01726, Peaxi162Scf00012g00008, Peaxi162Scf00016g00740, Peaxi162Scf00033g00202, Peaxi162Scf00045g02530, Peaxi162Scf00047g00204, Peaxi162Scf00051g00193, Peaxi162Scf00053g00316, Peaxi162Scf00057g00427, Peaxi162Scf00071g00133, Peaxi162Scf00074g02036, Peaxi162Scf00090g00073, Peaxi162Scf00095g00610, Peaxi162Scf00102g00529, Peaxi162Scf00121g02449, Peaxi162Scf00124g00044, Peaxi162Scf00128g00025, Peaxi162Scf00132g00523, Peaxi162Scf00140g00022, Peaxi162Scf00141g00331, Peaxi162Scf00145g01210, Peaxi162Scf00152g01224, Peaxi162Scf00157g00039,
Peaxi162Scf00194g00629, Peaxi162Scf00207g00728, Peaxi162Scf00224g00118, Peaxi162Scf00231g00064, Peaxi162Scf00284g00818, Peaxi162Scf00298g00114, Peaxi162Scf00322g01517, Peaxi162Scf00332g00767, Peaxi162Scf00337g00002, Peaxi162Scf00357g00721, Peaxi162Scf00366g00127, Peaxi162Scf00366g00623, Peaxi162Scf00376g00014, Peaxi162Scf00379g00515, Peaxi162Scf00387g00613, Peaxi162Scf00390g00124, Peaxi162Scf00400g00511, Peaxi162Scf00421g00122, Peaxi162Scf00424g00069, Peaxi162Scf00438g00720, Peaxi162Scf00465g00819, Peaxi162Scf00484g00020, Peaxi162Scf00523g00067, Peaxi162Scf00580g00016, Peaxi162Scf00615g00516,
Peaxi162Scf00658g00843, Peaxi162Scf00680g00017, Peaxi162Scf00683g00003, Peaxi162Scf00688g00009, Peaxi162Scf00689g00018, Peaxi162Scf00723g00420, Peaxi162Scf00789g00218, Peaxi162Scf00825g00018, Peaxi162Scf00870g00003, Peaxi162Scf00891g00023, Peaxi162Scf00916g00135, Peaxi162Scf00921g00216, Peaxi162Scf00979g00028, Peaxi162Scf01021g00124, Peaxi162Scf01315g00114, Peaxi162Scf01732g00027

Vesicle trafficking > post-Golgi trafficking > coat protein recruiting (27):
Peaxi162Scf00467g00915, Peaxi162Scf00187g01013, Peaxi162Scf00297g01027, Peaxi162Scf00267g00018, Peaxi162Scf00045g00031, Peaxi162Scf00021g01518, Peaxi162Scf00003g05391, Peaxi162Scf00362g00022, Peaxi162Scf00137g00107, Peaxi162Scf00006g03411, Peaxi162Scf01216g00003, Peaxi162Scf00815g00342, Peaxi162Scf00460g00015, Peaxi162Scf00629g00114, Peaxi162Scf00952g00110, Peaxi162Scf00171g00248, Peaxi162Scf00165g01842, Peaxi162Scf00222g00234, Peaxi162Scf00329g00715, Peaxi162Scf00094g01917, Peaxi162Scf00314g00540, Peaxi162Scf00560g00025, Peaxi162Scf01168g00015, Peaxi162Scf00745g00861, Peaxi162Scf00166g01031,
Peaxi162Scf00357g00065, Peaxi162Scf00128g01776

Vesicle trafficking > post-Golgi trafficking > vacuolar protein sorting (10):
Peaxi162Scf00268g01019, Peaxi162Scf00016g02846, Peaxi162Scf00546g00017, Peaxi162Scf00751g00317, Peaxi162Scf00036g00178, Peaxi162Scf00732g00251, Peaxi162Scf00025g03021, Peaxi162Scf00079g02321, Peaxi162Scf00231g00125, Peaxi162Scf01238g00114

Vesicle trafficking > post-Golgi trafficking > vesicle tethering (134):
Peaxi162Scf00000g00843, Peaxi162Scf00034g00068, Peaxi162Scf01111g00112, Peaxi162Scf00011g01528, Peaxi162Scf01333g00145, Peaxi162Scf00209g00326, Peaxi162Scf00047g00423, Peaxi162Scf00411g00310, Peaxi162Scf00232g00076, Peaxi162Scf00047g01920, Peaxi162Scf01205g00177, Peaxi162Scf00407g00632, Peaxi162Scf00284g00214, Peaxi162Scf00054g01713, Peaxi162Scf00060g00127, Peaxi162Scf00357g00219, Peaxi162Scf00178g01719, Peaxi162Scf00352g01023, Peaxi162Scf00038g01416, Peaxi162Scf00332g00539, Peaxi162Scf00366g00121, Peaxi162Scf00195g00010, Peaxi162Scf00740g00432, Peaxi162Scf00122g02013, Peaxi162Scf00017g00015,
Peaxi162Scf01600g00024, Peaxi162Scf00430g00220, Peaxi162Scf00543g00420, Peaxi162Scf00658g00009, Peaxi162Scf00058g01216, Peaxi162Scf00274g00347, Peaxi162Scf00116g01612, Peaxi162Scf00072g00087, Peaxi162Scf00576g00065, Peaxi162Scf00286g00439, Peaxi162Scf00124g00614, Peaxi162Scf00439g00528, Peaxi162Scf00111g01475, Peaxi162Scf00282g00062, Peaxi162Scf00150g00213, Peaxi162Scf00000g00314, Peaxi162Scf00362g00537, Peaxi162Scf00407g00017, Peaxi162Scf00571g00532, Peaxi162Scf00226g00112, Peaxi162Scf00462g00512, Peaxi162Scf00103g01617, Peaxi162Scf00170g00052, Peaxi162Scf00691g00222, Peaxi162Scf00469g00626,
Peaxi162Scf00384g00123, Peaxi162Scf00013g00943, Peaxi162Scf00020g01717, Peaxi162Scf01099g00021, Peaxi162Scf00446g00056, Peaxi162Scf00295g00033, Peaxi162Scf00481g00627, Peaxi162Scf00248g00116, Peaxi162Scf00268g00614, Peaxi162Scf00150g00916, Peaxi162Scf00344g02016, Peaxi162Scf00111g00048, Peaxi162Scf00665g00331, Peaxi162Scf00207g01030, Peaxi162Scf01131g00013, Peaxi162Scf00415g00011, Peaxi162Scf00299g00716, Peaxi162Scf00114g00310, Peaxi162Scf00176g01310, Peaxi162Scf00106g01317, Peaxi162Scf00647g00129, Peaxi162Scf00520g00215, Peaxi162Scf00267g00817, Peaxi162Scf00582g00064, Peaxi162Scf00381g00610,
Peaxi162Scf00003g00424, Peaxi162Scf00126g00812, Peaxi162Scf01543g00011, Peaxi162Scf00530g00823, Peaxi162Scf00683g00443, Peaxi162Scf00745g00017, Peaxi162Scf01446g00025, Peaxi162Scf00423g00814, Peaxi162Scf00295g01123, Peaxi162Scf00285g00312, Peaxi162Scf00813g00002, Peaxi162Scf00145g00189, Peaxi162Scf00066g01712, Peaxi162Scf00264g00089, Peaxi162Scf00407g00211, Peaxi162Scf00202g00089, Peaxi162Scf00051g00143, Peaxi162Scf00454g00225, Peaxi162Scf00128g00052, Peaxi162Scf00011g01538, Peaxi162Scf00255g01022, Peaxi162Scf00106g00431, Peaxi162Scf00677g00223, Peaxi162Scf00111g00222, Peaxi162Scf00128g01143,
Peaxi162Scf00618g00215, Peaxi162Scf00683g00441, Peaxi162Scf00176g01415, Peaxi162Scf00428g01027, Peaxi162Scf00195g00836, Peaxi162Scf00314g00337, Peaxi162Scf00074g01921, Peaxi162Scf00753g00336, Peaxi162Scf00058g02630, Peaxi162Scf00611g00317, Peaxi162Scf00015g00025, Peaxi162Scf00420g00123, Peaxi162Scf00679g00017, Peaxi162Scf00569g00528, Peaxi162Scf01018g00311, Peaxi162Scf00152g00824, Peaxi162Scf00304g01020, Peaxi162Scf01013g00124, Peaxi162Scf00150g00917, Peaxi162Scf01105g00008, Peaxi162Scf01051g00141, Peaxi162Scf00450g00866, Peaxi162Scf00560g00124, Peaxi162Scf00318g00033, Peaxi162Scf00611g00020,
Peaxi162Scf00767g00014, Peaxi162Scf00016g00837, Peaxi162Scf00190g01011, Peaxi162Scf00039g01120, Peaxi162Scf00286g00634, Peaxi162Scf00164g01526, Peaxi162Scf01128g00111, Peaxi162Scf03993g00008, Peaxi162Scf00078g01141

Vesicle trafficking > post-Golgi trafficking > target membrane fusion (77):
Peaxi162Scf00016g00064, Peaxi162Scf00091g00616, Peaxi162Scf00534g00007, Peaxi162Scf00314g00118, Peaxi162Scf00715g00120, Peaxi162Scf00608g00058, Peaxi162Scf00740g00014, Peaxi162Scf00185g00818, Peaxi162Scf00106g00424, Peaxi162Scf00817g00123, Peaxi162Scf00107g01117, Peaxi162Scf00607g00058, Peaxi162Scf01149g00016, Peaxi162Scf00007g01112, Peaxi162Scf00643g00112, Peaxi162Scf00186g01112, Peaxi162Scf00367g00010, Peaxi162Scf00170g00123, Peaxi162Scf00284g01044, Peaxi162Scf00725g00536, Peaxi162Scf00105g01218, Peaxi162Scf01464g00025, Peaxi162Scf00558g00218, Peaxi162Scf00024g01616, Peaxi162Scf00815g00351,
Peaxi162Scf00064g00126, Peaxi162Scf00472g00222, Peaxi162Scf00531g00327, Peaxi162Scf00347g00822, Peaxi162Scf00001g00312, Peaxi162Scf00284g00131, Peaxi162Scf00091g00617, Peaxi162Scf00139g00825, Peaxi162Scf00668g00311, Peaxi162Scf00211g00310, Peaxi162Scf00013g00531, Peaxi162Scf00078g00112, Peaxi162Scf00186g01114, Peaxi162Scf00222g00235, Peaxi162Scf00047g01029, Peaxi162Scf00010g01114, Peaxi162Scf01241g00012, Peaxi162Scf00038g01941, Peaxi162Scf00347g00622, Peaxi162Scf00061g01010, Peaxi162Scf00136g00229, Peaxi162Scf00485g00052, Peaxi162Scf00351g00119, Peaxi162Scf00060g01215, Peaxi162Scf00531g00334,
Peaxi162Scf00430g00414, Peaxi162Scf00341g00410, Peaxi162Scf00263g00417, Peaxi162Scf00992g00314, Peaxi162Scf00149g01112, Peaxi162Scf01313g00119, Peaxi162Scf00611g00052, Peaxi162Scf00875g00034, Peaxi162Scf01051g00145, Peaxi162Scf00170g00919, Peaxi162Scf01165g00216, Peaxi162Scf00207g01539, Peaxi162Scf00776g00027, Peaxi162Scf00073g00129, Peaxi162Scf00027g00235, Peaxi162Scf00325g00079, Peaxi162Scf01845g00009, Peaxi162Scf00274g00346, Peaxi162Scf00201g00023, Peaxi162Scf00235g00833, Peaxi162Scf00134g01212, Peaxi162Scf00018g02019, Peaxi162Scf00125g00227, Peaxi162Scf00108g00616, Peaxi162Scf00128g00725,
Peaxi162Scf00013g02411, Peaxi162Scf00517g00424
